# SapurV1A.0578s0130 targets (part 3 of 8)

Organism: Salix purpurea
Source: PlantRegMap
Method: promoter scan with the factor's binding motif, no further support

Genes with the motif in their promoter, continued:
SapurV1A.0128s0070, SapurV1A.0128s0190, SapurV1A.0128s0200, SapurV1A.0128s0240, SapurV1A.0128s0250, SapurV1A.0128s0320, SapurV1A.0128s0330, SapurV1A.0128s0390, SapurV1A.0128s0410, SapurV1A.0128s0430, SapurV1A.0128s0450, SapurV1A.0129s0030, SapurV1A.0129s0040, SapurV1A.0129s0060, SapurV1A.0129s0070, SapurV1A.0129s0110, SapurV1A.0129s0140, SapurV1A.0129s0190, SapurV1A.0129s0240, SapurV1A.0129s0280, SapurV1A.0129s0380, SapurV1A.0129s0400, SapurV1A.0129s0460, SapurV1A.0129s0510, SapurV1A.0130s0030,
SapurV1A.0130s0040, SapurV1A.0130s0050, SapurV1A.0130s0100, SapurV1A.0130s0110, SapurV1A.0130s0120, SapurV1A.0130s0130, SapurV1A.0130s0230, SapurV1A.0130s0270, SapurV1A.0130s0370, SapurV1A.0130s0400, SapurV1A.0130s0410, SapurV1A.0130s0430, SapurV1A.0130s0450, SapurV1A.0130s0460, SapurV1A.0130s0510, SapurV1A.0131s0070, SapurV1A.0131s0180, SapurV1A.0131s0190, SapurV1A.0131s0230, SapurV1A.0131s0260, SapurV1A.0131s0320, SapurV1A.0131s0410, SapurV1A.0132s0010, SapurV1A.0132s0030, SapurV1A.0132s0050,
SapurV1A.0132s0070, SapurV1A.0132s0110, SapurV1A.0132s0130, SapurV1A.0132s0140, SapurV1A.0132s0170, SapurV1A.0132s0200, SapurV1A.0132s0230, SapurV1A.0132s0260, SapurV1A.0133s0030, SapurV1A.0133s0070, SapurV1A.0133s0080, SapurV1A.0133s0130, SapurV1A.0133s0230, SapurV1A.0133s0250, SapurV1A.0133s0270, SapurV1A.0133s0290, SapurV1A.0133s0300, SapurV1A.0133s0340, SapurV1A.0133s0370, SapurV1A.0133s0400, SapurV1A.0133s0410, SapurV1A.0133s0430, SapurV1A.0133s0440, SapurV1A.0134s0020, SapurV1A.0134s0070,
SapurV1A.0134s0090, SapurV1A.0134s0100, SapurV1A.0134s0160, SapurV1A.0134s0190, SapurV1A.0134s0210, SapurV1A.0134s0220, SapurV1A.0134s0260, SapurV1A.0134s0270, SapurV1A.0134s0290, SapurV1A.0134s0330, SapurV1A.0134s0360, SapurV1A.0134s0410, SapurV1A.0134s0430, SapurV1A.0135s0040, SapurV1A.0135s0060, SapurV1A.0135s0070, SapurV1A.0135s0090, SapurV1A.0135s0150, SapurV1A.0135s0190, SapurV1A.0135s0230, SapurV1A.0135s0260, SapurV1A.0135s0270, SapurV1A.0135s0320, SapurV1A.0135s0340, SapurV1A.0135s0410,
SapurV1A.0135s0420, SapurV1A.0135s0440, SapurV1A.0135s0490, SapurV1A.0135s0540, SapurV1A.0135s0560, SapurV1A.0136s0020, SapurV1A.0136s0030, SapurV1A.0136s0040, SapurV1A.0136s0070, SapurV1A.0136s0120, SapurV1A.0136s0210, SapurV1A.0136s0220, SapurV1A.0136s0230, SapurV1A.0136s0250, SapurV1A.0136s0260, SapurV1A.0136s0320, SapurV1A.0136s0330, SapurV1A.0136s0340, SapurV1A.0136s0370, SapurV1A.0136s0390, SapurV1A.0136s0430, SapurV1A.0136s0510, SapurV1A.0136s0520, SapurV1A.0137s0040, SapurV1A.0137s0060,
SapurV1A.0137s0080, SapurV1A.0137s0090, SapurV1A.0137s0100, SapurV1A.0137s0140, SapurV1A.0137s0160, SapurV1A.0137s0170, SapurV1A.0137s0190, SapurV1A.0137s0200, SapurV1A.0137s0220, SapurV1A.0137s0300, SapurV1A.0137s0310, SapurV1A.0138s0010, SapurV1A.0138s0020, SapurV1A.0138s0050, SapurV1A.0138s0070, SapurV1A.0138s0100, SapurV1A.0138s0120, SapurV1A.0138s0130, SapurV1A.0138s0140, SapurV1A.0138s0160, SapurV1A.0138s0180, SapurV1A.0138s0190, SapurV1A.0138s0220, SapurV1A.0139s0080, SapurV1A.0139s0090,
SapurV1A.0139s0110, SapurV1A.0139s0150, SapurV1A.0139s0160, SapurV1A.0139s0180, SapurV1A.0139s0220, SapurV1A.0139s0250, SapurV1A.0139s0280, SapurV1A.0139s0290, SapurV1A.0139s0340, SapurV1A.0139s0370, SapurV1A.0139s0440, SapurV1A.0139s0450, SapurV1A.0139s0480, SapurV1A.0140s0080, SapurV1A.0140s0110, SapurV1A.0140s0130, SapurV1A.0140s0180, SapurV1A.0140s0200, SapurV1A.0140s0230, SapurV1A.0140s0250, SapurV1A.0140s0300, SapurV1A.0140s0320, SapurV1A.0140s0340, SapurV1A.0140s0360, SapurV1A.0140s0370,
SapurV1A.0140s0380, SapurV1A.0140s0390, SapurV1A.0140s0400, SapurV1A.0140s0430, SapurV1A.0140s0450, SapurV1A.0140s0460, SapurV1A.0140s0480, SapurV1A.0140s0490, SapurV1A.0141s0010, SapurV1A.0141s0070, SapurV1A.0141s0090, SapurV1A.0141s0120, SapurV1A.0141s0150, SapurV1A.0141s0170, SapurV1A.0141s0200, SapurV1A.0141s0210, SapurV1A.0141s0240, SapurV1A.0141s0260, SapurV1A.0141s0270, SapurV1A.0142s0040, SapurV1A.0142s0050, SapurV1A.0142s0070, SapurV1A.0142s0140, SapurV1A.0142s0150, SapurV1A.0142s0180,
SapurV1A.0142s0220, SapurV1A.0142s0230, SapurV1A.0142s0270, SapurV1A.0142s0280, SapurV1A.0142s0290, SapurV1A.0142s0310, SapurV1A.0142s0340, SapurV1A.0142s0390, SapurV1A.0142s0400, SapurV1A.0142s0410, SapurV1A.0142s0450, SapurV1A.0142s0460, SapurV1A.0143s0020, SapurV1A.0143s0030, SapurV1A.0143s0100, SapurV1A.0143s0120, SapurV1A.0143s0150, SapurV1A.0143s0160, SapurV1A.0143s0190, SapurV1A.0143s0270, SapurV1A.0143s0280, SapurV1A.0144s0040, SapurV1A.0144s0050, SapurV1A.0144s0060, SapurV1A.0144s0070,
SapurV1A.0144s0100, SapurV1A.0144s0140, SapurV1A.0144s0180, SapurV1A.0144s0190, SapurV1A.0144s0300, SapurV1A.0145s0030, SapurV1A.0145s0040, SapurV1A.0145s0060, SapurV1A.0145s0070, SapurV1A.0145s0080, SapurV1A.0145s0120, SapurV1A.0145s0130, SapurV1A.0145s0150, SapurV1A.0145s0160, SapurV1A.0145s0240, SapurV1A.0145s0270, SapurV1A.0145s0300, SapurV1A.0145s0340, SapurV1A.0145s0360, SapurV1A.0145s0370, SapurV1A.0145s0490, SapurV1A.0146s0020, SapurV1A.0146s0050, SapurV1A.0146s0060, SapurV1A.0146s0100,
SapurV1A.0146s0160, SapurV1A.0146s0190, SapurV1A.0146s0200, SapurV1A.0146s0220, SapurV1A.0147s0010, SapurV1A.0147s0040, SapurV1A.0147s0070, SapurV1A.0147s0090, SapurV1A.0147s0130, SapurV1A.0147s0190, SapurV1A.0147s0220, SapurV1A.0147s0330, SapurV1A.0147s0390, SapurV1A.0147s0400, SapurV1A.0147s0420, SapurV1A.0147s0440, SapurV1A.0147s0460, SapurV1A.0147s0490, SapurV1A.0147s0500, SapurV1A.0148s0040, SapurV1A.0148s0100, SapurV1A.0148s0110, SapurV1A.0148s0120, SapurV1A.0148s0130, SapurV1A.0148s0150,
SapurV1A.0148s0160, SapurV1A.0148s0170, SapurV1A.0149s0010, SapurV1A.0149s0020, SapurV1A.0149s0050, SapurV1A.0149s0090, SapurV1A.0149s0190, SapurV1A.0149s0200, SapurV1A.0149s0210, SapurV1A.0149s0220, SapurV1A.0149s0250, SapurV1A.0149s0260, SapurV1A.0149s0300, SapurV1A.0149s0350, SapurV1A.0149s0360, SapurV1A.0149s0380, SapurV1A.0149s0470, SapurV1A.0149s0490, SapurV1A.0149s0510, SapurV1A.0149s0560, SapurV1A.0150s0040, SapurV1A.0150s0080, SapurV1A.0150s0090, SapurV1A.0150s0110, SapurV1A.0150s0120,
SapurV1A.0150s0130, SapurV1A.0150s0150, SapurV1A.0150s0230, SapurV1A.0150s0360, SapurV1A.0151s0040, SapurV1A.0151s0070, SapurV1A.0151s0090, SapurV1A.0151s0110, SapurV1A.0151s0140, SapurV1A.0151s0160, SapurV1A.0151s0220, SapurV1A.0151s0230, SapurV1A.0151s0260, SapurV1A.0151s0270, SapurV1A.0151s0290, SapurV1A.0151s0320, SapurV1A.0151s0420, SapurV1A.0152s0010, SapurV1A.0152s0030, SapurV1A.0152s0120, SapurV1A.0152s0130, SapurV1A.0152s0140, SapurV1A.0152s0160, SapurV1A.0152s0180, SapurV1A.0152s0190,
SapurV1A.0152s0220, SapurV1A.0152s0240, SapurV1A.0152s0340, SapurV1A.0152s0350, SapurV1A.0152s0370, SapurV1A.0152s0460, SapurV1A.0152s0510, SapurV1A.0152s0530, SapurV1A.0152s0540, SapurV1A.0152s0550, SapurV1A.0153s0160, SapurV1A.0153s0230, SapurV1A.0153s0290, SapurV1A.0153s0320, SapurV1A.0153s0330, SapurV1A.0153s0400, SapurV1A.0153s0430, SapurV1A.0153s0440, SapurV1A.0153s0460, SapurV1A.0153s0520, SapurV1A.0153s0550, SapurV1A.0153s0560, SapurV1A.0153s0610, SapurV1A.0153s0630, SapurV1A.0154s0020,
SapurV1A.0154s0040, SapurV1A.0154s0060, SapurV1A.0154s0070, SapurV1A.0154s0080, SapurV1A.0154s0120, SapurV1A.0154s0170, SapurV1A.0154s0190, SapurV1A.0154s0290, SapurV1A.0155s0030, SapurV1A.0155s0040, SapurV1A.0155s0050, SapurV1A.0155s0130, SapurV1A.0155s0150, SapurV1A.0155s0170, SapurV1A.0155s0210, SapurV1A.0155s0240, SapurV1A.0155s0250, SapurV1A.0155s0270, SapurV1A.0155s0290, SapurV1A.0155s0310, SapurV1A.0155s0330, SapurV1A.0155s0350, SapurV1A.0155s0360, SapurV1A.0155s0370, SapurV1A.0155s0380,
SapurV1A.0156s0030, SapurV1A.0156s0070, SapurV1A.0156s0080, SapurV1A.0156s0150, SapurV1A.0156s0160, SapurV1A.0156s0200, SapurV1A.0156s0210, SapurV1A.0156s0240, SapurV1A.0156s0250, SapurV1A.0157s0140, SapurV1A.0157s0150, SapurV1A.0157s0210, SapurV1A.0158s0010, SapurV1A.0158s0090, SapurV1A.0158s0100, SapurV1A.0158s0110, SapurV1A.0158s0120, SapurV1A.0158s0140, SapurV1A.0158s0160, SapurV1A.0158s0180, SapurV1A.0158s0190, SapurV1A.0158s0220, SapurV1A.0158s0250, SapurV1A.0158s0260, SapurV1A.0158s0370,
SapurV1A.0158s0410, SapurV1A.0158s0430, SapurV1A.0158s0450, SapurV1A.0158s0520, SapurV1A.0159s0030, SapurV1A.0159s0110, SapurV1A.0159s0120, SapurV1A.0159s0150, SapurV1A.0159s0160, SapurV1A.0159s0170, SapurV1A.0159s0190, SapurV1A.0159s0250, SapurV1A.0159s0260, SapurV1A.0159s0300, SapurV1A.0159s0310, SapurV1A.0159s0400, SapurV1A.0159s0410, SapurV1A.0159s0420, SapurV1A.0159s0430, SapurV1A.0160s0010, SapurV1A.0160s0120, SapurV1A.0160s0130, SapurV1A.0160s0160, SapurV1A.0160s0180, SapurV1A.0160s0200,
SapurV1A.0161s0070, SapurV1A.0161s0080, SapurV1A.0161s0090, SapurV1A.0161s0100, SapurV1A.0161s0130, SapurV1A.0161s0160, SapurV1A.0161s0200, SapurV1A.0161s0240, SapurV1A.0161s0260, SapurV1A.0161s0290, SapurV1A.0161s0320, SapurV1A.0161s0330, SapurV1A.0162s0060, SapurV1A.0162s0070, SapurV1A.0162s0090, SapurV1A.0162s0100, SapurV1A.0162s0130, SapurV1A.0162s0200, SapurV1A.0162s0210, SapurV1A.0162s0230, SapurV1A.0162s0260, SapurV1A.0162s0270, SapurV1A.0162s0290, SapurV1A.0162s0310, SapurV1A.0162s0320,
SapurV1A.0162s0360, SapurV1A.0162s0440, SapurV1A.0163s0010, SapurV1A.0163s0100, SapurV1A.0163s0170, SapurV1A.0163s0180, SapurV1A.0163s0210, SapurV1A.0163s0230, SapurV1A.0163s0260, SapurV1A.0163s0290, SapurV1A.0163s0300, SapurV1A.0163s0310, SapurV1A.0163s0320, SapurV1A.0163s0330, SapurV1A.0163s0340, SapurV1A.0163s0350, SapurV1A.0163s0360, SapurV1A.0163s0490, SapurV1A.0163s0500, SapurV1A.0163s0510, SapurV1A.0164s0020, SapurV1A.0164s0040, SapurV1A.0164s0060, SapurV1A.0164s0070, SapurV1A.0164s0080,
SapurV1A.0164s0090, SapurV1A.0164s0100, SapurV1A.0164s0120, SapurV1A.0164s0150, SapurV1A.0164s0170, SapurV1A.0164s0180, SapurV1A.0164s0230, SapurV1A.0164s0240, SapurV1A.0164s0270, SapurV1A.0164s0280, SapurV1A.0164s0300, SapurV1A.0164s0310, SapurV1A.0164s0330, SapurV1A.0164s0370, SapurV1A.0164s0440, SapurV1A.0164s0450, SapurV1A.0164s0460, SapurV1A.0164s0520, SapurV1A.0164s0540, SapurV1A.0165s0030, SapurV1A.0165s0060, SapurV1A.0165s0070, SapurV1A.0165s0110, SapurV1A.0165s0140, SapurV1A.0165s0150,
SapurV1A.0165s0160, SapurV1A.0165s0190, SapurV1A.0165s0200, SapurV1A.0165s0240, SapurV1A.0165s0250, SapurV1A.0166s0040, SapurV1A.0166s0110, SapurV1A.0166s0120, SapurV1A.0166s0130, SapurV1A.0166s0180, SapurV1A.0166s0200, SapurV1A.0166s0230, SapurV1A.0166s0260, SapurV1A.0166s0290, SapurV1A.0166s0330, SapurV1A.0166s0390, SapurV1A.0166s0400, SapurV1A.0166s0420, SapurV1A.0166s0440, SapurV1A.0166s0460, SapurV1A.0166s0480, SapurV1A.0166s0500, SapurV1A.0166s0510, SapurV1A.0167s0020, SapurV1A.0167s0060,
SapurV1A.0167s0080, SapurV1A.0167s0110, SapurV1A.0167s0120, SapurV1A.0167s0140, SapurV1A.0167s0190, SapurV1A.0167s0200, SapurV1A.0167s0240, SapurV1A.0167s0280, SapurV1A.0167s0320, SapurV1A.0167s0360, SapurV1A.0167s0370, SapurV1A.0167s0400, SapurV1A.0167s0420, SapurV1A.0168s0020, SapurV1A.0168s0050, SapurV1A.0168s0060, SapurV1A.0168s0120, SapurV1A.0168s0130, SapurV1A.0168s0140, SapurV1A.0168s0150, SapurV1A.0168s0250, SapurV1A.0168s0260, SapurV1A.0168s0310, SapurV1A.0168s0340, SapurV1A.0168s0420,
SapurV1A.0168s0460, SapurV1A.0168s0480, SapurV1A.0168s0490, SapurV1A.0169s0080, SapurV1A.0169s0100, SapurV1A.0169s0110, SapurV1A.0169s0130, SapurV1A.0169s0140, SapurV1A.0169s0210, SapurV1A.0169s0260, SapurV1A.0170s0020, SapurV1A.0170s0060, SapurV1A.0170s0100, SapurV1A.0170s0120, SapurV1A.0171s0030, SapurV1A.0171s0060, SapurV1A.0171s0090, SapurV1A.0171s0130, SapurV1A.0171s0180, SapurV1A.0171s0240, SapurV1A.0171s0290, SapurV1A.0171s0330, SapurV1A.0171s0340, SapurV1A.0171s0360, SapurV1A.0171s0380,
SapurV1A.0171s0390, SapurV1A.0171s0410, SapurV1A.0171s0430, SapurV1A.0171s0450, SapurV1A.0171s0480, SapurV1A.0172s0040, SapurV1A.0172s0050, SapurV1A.0172s0060, SapurV1A.0172s0070, SapurV1A.0172s0080, SapurV1A.0172s0100, SapurV1A.0172s0130, SapurV1A.0172s0160, SapurV1A.0172s0190, SapurV1A.0172s0260, SapurV1A.0172s0270, SapurV1A.0172s0280, SapurV1A.0172s0290, SapurV1A.0172s0310, SapurV1A.0172s0320, SapurV1A.0172s0330, SapurV1A.0172s0360, SapurV1A.0173s0030, SapurV1A.0173s0040, SapurV1A.0173s0060,
SapurV1A.0173s0070, SapurV1A.0173s0100, SapurV1A.0173s0110, SapurV1A.0173s0140, SapurV1A.0173s0200, SapurV1A.0173s0240, SapurV1A.0173s0250, SapurV1A.0173s0260, SapurV1A.0173s0270, SapurV1A.0173s0310, SapurV1A.0173s0340, SapurV1A.0174s0010, SapurV1A.0174s0090, SapurV1A.0174s0120, SapurV1A.0174s0140, SapurV1A.0174s0150, SapurV1A.0174s0300, SapurV1A.0174s0320, SapurV1A.0175s0010, SapurV1A.0175s0050, SapurV1A.0175s0060, SapurV1A.0175s0080, SapurV1A.0175s0090, SapurV1A.0175s0140, SapurV1A.0175s0200,
SapurV1A.0175s0270, SapurV1A.0176s0060, SapurV1A.0176s0090, SapurV1A.0176s0100, SapurV1A.0176s0110, SapurV1A.0176s0120, SapurV1A.0176s0170, SapurV1A.0176s0180, SapurV1A.0176s0210, SapurV1A.0176s0220, SapurV1A.0176s0260, SapurV1A.0176s0270, SapurV1A.0176s0300, SapurV1A.0176s0340, SapurV1A.0176s0350, SapurV1A.0176s0360, SapurV1A.0176s0390, SapurV1A.0176s0400, SapurV1A.0176s0410, SapurV1A.0176s0430, SapurV1A.0176s0440, SapurV1A.0176s0470, SapurV1A.0176s0480, SapurV1A.0176s0530, SapurV1A.0176s0540,
SapurV1A.0177s0030, SapurV1A.0177s0080, SapurV1A.0177s0110, SapurV1A.0177s0140, SapurV1A.0177s0150, SapurV1A.0177s0190, SapurV1A.0177s0260, SapurV1A.0177s0270, SapurV1A.0177s0330, SapurV1A.0177s0340, SapurV1A.0178s0070, SapurV1A.0178s0080, SapurV1A.0178s0090, SapurV1A.0178s0100, SapurV1A.0178s0110, SapurV1A.0178s0140, SapurV1A.0178s0170, SapurV1A.0179s0010, SapurV1A.0179s0030, SapurV1A.0179s0060, SapurV1A.0179s0070, SapurV1A.0179s0110, SapurV1A.0179s0120, SapurV1A.0179s0130, SapurV1A.0179s0140,
SapurV1A.0179s0150, SapurV1A.0179s0160, SapurV1A.0179s0170, SapurV1A.0179s0210, SapurV1A.0179s0260, SapurV1A.0179s0320, SapurV1A.0179s0340, SapurV1A.0179s0350, SapurV1A.0180s0010, SapurV1A.0180s0020, SapurV1A.0180s0040, SapurV1A.0180s0070, SapurV1A.0180s0110, SapurV1A.0180s0130, SapurV1A.0180s0160, SapurV1A.0180s0220, SapurV1A.0180s0240, SapurV1A.0180s0260, SapurV1A.0180s0270, SapurV1A.0180s0320, SapurV1A.0180s0350, SapurV1A.0180s0370, SapurV1A.0180s0380, SapurV1A.0180s0410, SapurV1A.0180s0420,
SapurV1A.0180s0480, SapurV1A.0181s0050, SapurV1A.0181s0070, SapurV1A.0181s0110, SapurV1A.0181s0130, SapurV1A.0181s0140, SapurV1A.0181s0150, SapurV1A.0181s0160, SapurV1A.0181s0200, SapurV1A.0181s0290, SapurV1A.0182s0050, SapurV1A.0182s0070, SapurV1A.0182s0100, SapurV1A.0182s0110, SapurV1A.0182s0150, SapurV1A.0182s0190, SapurV1A.0182s0220, SapurV1A.0182s0230, SapurV1A.0182s0250, SapurV1A.0182s0290, SapurV1A.0183s0020, SapurV1A.0183s0030, SapurV1A.0183s0120, SapurV1A.0183s0150, SapurV1A.0183s0160,
SapurV1A.0183s0180, SapurV1A.0183s0190, SapurV1A.0183s0260, SapurV1A.0184s0020, SapurV1A.0184s0030, SapurV1A.0184s0040, SapurV1A.0184s0050, SapurV1A.0184s0060, SapurV1A.0184s0070, SapurV1A.0184s0080, SapurV1A.0184s0150, SapurV1A.0184s0160, SapurV1A.0184s0180, SapurV1A.0184s0200, SapurV1A.0184s0210, SapurV1A.0184s0220, SapurV1A.0184s0270, SapurV1A.0184s0370, SapurV1A.0184s0380, SapurV1A.0184s0390, SapurV1A.0184s0400, SapurV1A.0184s0440, SapurV1A.0184s0460, SapurV1A.0185s0020, SapurV1A.0185s0070,
SapurV1A.0185s0090, SapurV1A.0185s0150, SapurV1A.0185s0190, SapurV1A.0185s0210, SapurV1A.0185s0220, SapurV1A.0185s0260, SapurV1A.0185s0270, SapurV1A.0185s0290, SapurV1A.0185s0320, SapurV1A.0186s0020, SapurV1A.0186s0210, SapurV1A.0186s0240, SapurV1A.0186s0260, SapurV1A.0186s0420, SapurV1A.0186s0480, SapurV1A.0186s0510, SapurV1A.0186s0520, SapurV1A.0186s0530, SapurV1A.0187s0050, SapurV1A.0187s0060, SapurV1A.0187s0070, SapurV1A.0187s0080, SapurV1A.0187s0090, SapurV1A.0187s0100, SapurV1A.0187s0110,
SapurV1A.0187s0120, SapurV1A.0187s0160, SapurV1A.0187s0180, SapurV1A.0187s0190, SapurV1A.0187s0200, SapurV1A.0187s0210, SapurV1A.0187s0230, SapurV1A.0187s0290, SapurV1A.0187s0370, SapurV1A.0187s0390, SapurV1A.0187s0440, SapurV1A.0188s0030, SapurV1A.0188s0050, SapurV1A.0188s0090, SapurV1A.0188s0260, SapurV1A.0188s0300, SapurV1A.0188s0330, SapurV1A.0188s0370, SapurV1A.0188s0440, SapurV1A.0188s0500, SapurV1A.0189s0010, SapurV1A.0189s0030, SapurV1A.0189s0060, SapurV1A.0189s0080, SapurV1A.0189s0090,
SapurV1A.0189s0110, SapurV1A.0189s0130, SapurV1A.0189s0140, SapurV1A.0189s0150, SapurV1A.0189s0160, SapurV1A.0189s0170, SapurV1A.0189s0240, SapurV1A.0189s0260, SapurV1A.0189s0290, SapurV1A.0190s0010, SapurV1A.0190s0020, SapurV1A.0190s0030, SapurV1A.0190s0130, SapurV1A.0190s0150, SapurV1A.0190s0180, SapurV1A.0190s0250, SapurV1A.0191s0050, SapurV1A.0191s0070, SapurV1A.0191s0120, SapurV1A.0191s0170, SapurV1A.0191s0190, SapurV1A.0191s0240, SapurV1A.0191s0250, SapurV1A.0191s0280, SapurV1A.0191s0290,
SapurV1A.0191s0310, SapurV1A.0191s0350, SapurV1A.0191s0360, SapurV1A.0191s0380, SapurV1A.0191s0390, SapurV1A.0192s0030, SapurV1A.0192s0040, SapurV1A.0192s0080, SapurV1A.0192s0130, SapurV1A.0192s0180, SapurV1A.0192s0190, SapurV1A.0192s0220, SapurV1A.0192s0240, SapurV1A.0192s0250, SapurV1A.0192s0270, SapurV1A.0192s0310, SapurV1A.0192s0330, SapurV1A.0192s0360, SapurV1A.0192s0380, SapurV1A.0193s0060, SapurV1A.0193s0100, SapurV1A.0193s0140, SapurV1A.0193s0160, SapurV1A.0193s0170, SapurV1A.0194s0020,
SapurV1A.0194s0060, SapurV1A.0194s0070, SapurV1A.0194s0090, SapurV1A.0194s0170, SapurV1A.0194s0200, SapurV1A.0194s0210, SapurV1A.0194s0230, SapurV1A.0194s0240, SapurV1A.0194s0270, SapurV1A.0195s0040, SapurV1A.0195s0060, SapurV1A.0195s0080, SapurV1A.0195s0090, SapurV1A.0195s0130, SapurV1A.0195s0140, SapurV1A.0195s0200, SapurV1A.0195s0210, SapurV1A.0195s0240, SapurV1A.0195s0260, SapurV1A.0195s0270, SapurV1A.0195s0340, SapurV1A.0195s0350, SapurV1A.0196s0060, SapurV1A.0196s0080, SapurV1A.0196s0140,
SapurV1A.0196s0190, SapurV1A.0196s0230, SapurV1A.0196s0240, SapurV1A.0196s0260, SapurV1A.0196s0280, SapurV1A.0196s0310, SapurV1A.0196s0390, SapurV1A.0196s0400, SapurV1A.0197s0010, SapurV1A.0197s0020, SapurV1A.0197s0030, SapurV1A.0197s0050, SapurV1A.0197s0150, SapurV1A.0197s0200, SapurV1A.0197s0210, SapurV1A.0197s0240, SapurV1A.0197s0250, SapurV1A.0197s0260, SapurV1A.0197s0290, SapurV1A.0197s0320, SapurV1A.0197s0330, SapurV1A.0198s0050, SapurV1A.0198s0090, SapurV1A.0198s0100, SapurV1A.0198s0110,
SapurV1A.0198s0130, SapurV1A.0198s0140, SapurV1A.0198s0150, SapurV1A.0198s0160, SapurV1A.0198s0170, SapurV1A.0198s0210, SapurV1A.0198s0230, SapurV1A.0198s0250, SapurV1A.0198s0280, SapurV1A.0198s0300, SapurV1A.0198s0320, SapurV1A.0198s0380, SapurV1A.0198s0390, SapurV1A.0198s0400, SapurV1A.0198s0420, SapurV1A.0199s0030, SapurV1A.0199s0060, SapurV1A.0199s0070, SapurV1A.0199s0160, SapurV1A.0199s0230, SapurV1A.0199s0300, SapurV1A.0199s0320, SapurV1A.0199s0340, SapurV1A.0200s0010, SapurV1A.0200s0020,
SapurV1A.0200s0030, SapurV1A.0200s0040, SapurV1A.0200s0120, SapurV1A.0200s0150, SapurV1A.0200s0160, SapurV1A.0200s0180, SapurV1A.0200s0220, SapurV1A.0200s0230, SapurV1A.0200s0250, SapurV1A.0200s0260, SapurV1A.0200s0300, SapurV1A.0200s0320, SapurV1A.0200s0330, SapurV1A.0200s0350, SapurV1A.0200s0410, SapurV1A.0200s0430, SapurV1A.0201s0060, SapurV1A.0201s0070, SapurV1A.0201s0160, SapurV1A.0201s0190, SapurV1A.0201s0220, SapurV1A.0201s0230, SapurV1A.0201s0240, SapurV1A.0201s0270, SapurV1A.0202s0010,
SapurV1A.0202s0050, SapurV1A.0202s0100, SapurV1A.0202s0110, SapurV1A.0202s0130, SapurV1A.0202s0140, SapurV1A.0202s0230, SapurV1A.0202s0240, SapurV1A.0202s0260, SapurV1A.0202s0290, SapurV1A.0202s0340, SapurV1A.0202s0430, SapurV1A.0202s0440, SapurV1A.0203s0070, SapurV1A.0203s0080, SapurV1A.0203s0140, SapurV1A.0203s0160, SapurV1A.0203s0170, SapurV1A.0203s0210, SapurV1A.0203s0250, SapurV1A.0203s0290, SapurV1A.0204s0050, SapurV1A.0204s0070, SapurV1A.0204s0080, SapurV1A.0204s0130, SapurV1A.0204s0160,
SapurV1A.0204s0200, SapurV1A.0204s0240, SapurV1A.0204s0270, SapurV1A.0205s0030, SapurV1A.0205s0040, SapurV1A.0205s0050, SapurV1A.0205s0070, SapurV1A.0205s0100, SapurV1A.0205s0150, SapurV1A.0205s0160, SapurV1A.0205s0340, SapurV1A.0205s0350, SapurV1A.0205s0430, SapurV1A.0206s0050, SapurV1A.0206s0060, SapurV1A.0206s0070, SapurV1A.0206s0130, SapurV1A.0206s0150, SapurV1A.0206s0180, SapurV1A.0206s0190, SapurV1A.0206s0200, SapurV1A.0206s0230, SapurV1A.0206s0240, SapurV1A.0206s0300, SapurV1A.0206s0340,
SapurV1A.0206s0390, SapurV1A.0206s0410, SapurV1A.0207s0030, SapurV1A.0207s0050, SapurV1A.0207s0060, SapurV1A.0207s0070, SapurV1A.0207s0080, SapurV1A.0207s0150, SapurV1A.0207s0200, SapurV1A.0207s0210, SapurV1A.0207s0220, SapurV1A.0207s0240, SapurV1A.0208s0010, SapurV1A.0208s0020, SapurV1A.0208s0070, SapurV1A.0208s0090, SapurV1A.0208s0110, SapurV1A.0208s0170, SapurV1A.0208s0180, SapurV1A.0208s0190, SapurV1A.0208s0200, SapurV1A.0208s0250, SapurV1A.0208s0270, SapurV1A.0208s0280, SapurV1A.0208s0340,
SapurV1A.0208s0350, SapurV1A.0208s0370, SapurV1A.0209s0010, SapurV1A.0209s0020, SapurV1A.0209s0100, SapurV1A.0209s0140, SapurV1A.0209s0210, SapurV1A.0209s0220, SapurV1A.0209s0230, SapurV1A.0209s0260, SapurV1A.0209s0280, SapurV1A.0209s0320, SapurV1A.0210s0040, SapurV1A.0210s0060, SapurV1A.0210s0090, SapurV1A.0210s0120, SapurV1A.0210s0150, SapurV1A.0210s0190, SapurV1A.0210s0200, SapurV1A.0210s0220, SapurV1A.0210s0230, SapurV1A.0210s0270, SapurV1A.0211s0040, SapurV1A.0211s0090, SapurV1A.0211s0130,
SapurV1A.0211s0140, SapurV1A.0211s0200, SapurV1A.0211s0260, SapurV1A.0212s0010, SapurV1A.0212s0030, SapurV1A.0212s0040, SapurV1A.0212s0090, SapurV1A.0212s0100, SapurV1A.0212s0110, SapurV1A.0212s0140, SapurV1A.0212s0150, SapurV1A.0212s0170, SapurV1A.0212s0190, SapurV1A.0212s0200, SapurV1A.0213s0020, SapurV1A.0213s0040, SapurV1A.0213s0050, SapurV1A.0213s0070, SapurV1A.0213s0080, SapurV1A.0213s0090, SapurV1A.0213s0110, SapurV1A.0213s0130, SapurV1A.0213s0180, SapurV1A.0213s0210, SapurV1A.0213s0220,
SapurV1A.0213s0230, SapurV1A.0213s0240, SapurV1A.0213s0270, SapurV1A.0213s0280, SapurV1A.0213s0360, SapurV1A.0213s0430, SapurV1A.0214s0020, SapurV1A.0214s0030, SapurV1A.0214s0090, SapurV1A.0214s0120, SapurV1A.0214s0270, SapurV1A.0214s0280, SapurV1A.0214s0310, SapurV1A.0214s0340, SapurV1A.0214s0350, SapurV1A.0214s0360, SapurV1A.0214s0370, SapurV1A.0214s0420, SapurV1A.0215s0010, SapurV1A.0215s0080, SapurV1A.0215s0090, SapurV1A.0215s0100, SapurV1A.0215s0110, SapurV1A.0215s0130, SapurV1A.0215s0140,
SapurV1A.0215s0170, SapurV1A.0215s0190, SapurV1A.0215s0200, SapurV1A.0215s0210, SapurV1A.0215s0230, SapurV1A.0215s0280, SapurV1A.0215s0290, SapurV1A.0215s0300, SapurV1A.0215s0330, SapurV1A.0215s0370, SapurV1A.0216s0040, SapurV1A.0216s0070, SapurV1A.0216s0090, SapurV1A.0216s0100, SapurV1A.0216s0160, SapurV1A.0216s0190, SapurV1A.0216s0210, SapurV1A.0216s0310, SapurV1A.0216s0350, SapurV1A.0216s0360, SapurV1A.0216s0370, SapurV1A.0216s0380, SapurV1A.0216s0390, SapurV1A.0217s0010, SapurV1A.0217s0030,
SapurV1A.0217s0050, SapurV1A.0217s0130, SapurV1A.0217s0210, SapurV1A.0217s0230, SapurV1A.0218s0040, SapurV1A.0218s0050, SapurV1A.0218s0110, SapurV1A.0218s0150, SapurV1A.0218s0180, SapurV1A.0218s0200, SapurV1A.0218s0290, SapurV1A.0218s0300, SapurV1A.0218s0340, SapurV1A.0218s0350, SapurV1A.0218s0420, SapurV1A.0218s0440, SapurV1A.0218s0450, SapurV1A.0218s0460, SapurV1A.0218s0470, SapurV1A.0218s0530, SapurV1A.0219s0020, SapurV1A.0219s0030, SapurV1A.0219s0040, SapurV1A.0219s0050, SapurV1A.0219s0150,
SapurV1A.0219s0160, SapurV1A.0219s0170, SapurV1A.0219s0180, SapurV1A.0219s0260, SapurV1A.0219s0280, SapurV1A.0219s0290, SapurV1A.0219s0300, SapurV1A.0219s0310, SapurV1A.0219s0320, SapurV1A.0219s0360, SapurV1A.0219s0390, SapurV1A.0219s0430, SapurV1A.0219s0440, SapurV1A.0219s0470, SapurV1A.0220s0030, SapurV1A.0220s0040, SapurV1A.0220s0060, SapurV1A.0220s0100, SapurV1A.0220s0140, SapurV1A.0220s0160, SapurV1A.0220s0220, SapurV1A.0220s0250, SapurV1A.0220s0270, SapurV1A.0220s0320, SapurV1A.0220s0370,
SapurV1A.0220s0390, SapurV1A.0220s0400, SapurV1A.0220s0410, SapurV1A.0220s0450, SapurV1A.0220s0460, SapurV1A.0220s0470, SapurV1A.0220s0480, SapurV1A.0220s0490, SapurV1A.0220s0500, SapurV1A.0220s0510, SapurV1A.0221s0080, SapurV1A.0221s0110, SapurV1A.0221s0130, SapurV1A.0221s0200, SapurV1A.0221s0240, SapurV1A.0222s0030, SapurV1A.0222s0050, SapurV1A.0222s0060, SapurV1A.0222s0070, SapurV1A.0222s0090, SapurV1A.0222s0100, SapurV1A.0222s0130, SapurV1A.0222s0170, SapurV1A.0222s0210, SapurV1A.0222s0230,
SapurV1A.0222s0260, SapurV1A.0222s0290, SapurV1A.0222s0320, SapurV1A.0222s0390, SapurV1A.0223s0040, SapurV1A.0223s0100, SapurV1A.0223s0110, SapurV1A.0223s0130, SapurV1A.0223s0140, SapurV1A.0223s0150, SapurV1A.0223s0170, SapurV1A.0223s0260, SapurV1A.0223s0280, SapurV1A.0223s0360, SapurV1A.0223s0390, SapurV1A.0224s0010, SapurV1A.0224s0060, SapurV1A.0224s0080, SapurV1A.0224s0100, SapurV1A.0224s0150, SapurV1A.0224s0160, SapurV1A.0224s0200, SapurV1A.0224s0230, SapurV1A.0225s0020, SapurV1A.0225s0090,
SapurV1A.0225s0130, SapurV1A.0225s0170, SapurV1A.0225s0200, SapurV1A.0225s0220, SapurV1A.0225s0250, SapurV1A.0225s0260, SapurV1A.0225s0330, SapurV1A.0225s0340, SapurV1A.0225s0350, SapurV1A.0225s0370, SapurV1A.0225s0380, SapurV1A.0226s0030, SapurV1A.0226s0060, SapurV1A.0226s0070, SapurV1A.0226s0090, SapurV1A.0226s0100, SapurV1A.0226s0120, SapurV1A.0226s0130, SapurV1A.0226s0150, SapurV1A.0226s0170, SapurV1A.0226s0190, SapurV1A.0226s0220, SapurV1A.0226s0270, SapurV1A.0226s0290, SapurV1A.0226s0310,
SapurV1A.0226s0320, SapurV1A.0226s0340, SapurV1A.0227s0010, SapurV1A.0227s0040, SapurV1A.0227s0070, SapurV1A.0227s0090, SapurV1A.0227s0100, SapurV1A.0227s0130, SapurV1A.0227s0160, SapurV1A.0227s0180, SapurV1A.0227s0190, SapurV1A.0227s0240, SapurV1A.0227s0280, SapurV1A.0228s0040, SapurV1A.0228s0080, SapurV1A.0228s0100, SapurV1A.0228s0150, SapurV1A.0228s0160, SapurV1A.0228s0170, SapurV1A.0228s0180, SapurV1A.0228s0190, SapurV1A.0228s0240, SapurV1A.0228s0250, SapurV1A.0228s0260, SapurV1A.0228s0300,
SapurV1A.0228s0340, SapurV1A.0228s0350, SapurV1A.0228s0360, SapurV1A.0228s0370, SapurV1A.0229s0010, SapurV1A.0229s0020, SapurV1A.0229s0030, SapurV1A.0229s0070, SapurV1A.0229s0090, SapurV1A.0229s0100, SapurV1A.0229s0220, SapurV1A.0229s0230, SapurV1A.0229s0240, SapurV1A.0229s0310, SapurV1A.0230s0020, SapurV1A.0230s0050, SapurV1A.0230s0060, SapurV1A.0230s0080, SapurV1A.0230s0090, SapurV1A.0230s0110, SapurV1A.0230s0150, SapurV1A.0230s0180, SapurV1A.0230s0190, SapurV1A.0230s0200, SapurV1A.0230s0220,
SapurV1A.0230s0280, SapurV1A.0230s0290, SapurV1A.0231s0020, SapurV1A.0231s0040, SapurV1A.0231s0070, SapurV1A.0231s0090, SapurV1A.0231s0130, SapurV1A.0231s0170, SapurV1A.0231s0190, SapurV1A.0231s0220, SapurV1A.0231s0320, SapurV1A.0231s0330, SapurV1A.0231s0350, SapurV1A.0231s0380, SapurV1A.0232s0010, SapurV1A.0232s0070, SapurV1A.0232s0090, SapurV1A.0232s0140, SapurV1A.0232s0150, SapurV1A.0232s0200, SapurV1A.0233s0020, SapurV1A.0233s0030, SapurV1A.0233s0070, SapurV1A.0233s0080, SapurV1A.0233s0220,
SapurV1A.0233s0250, SapurV1A.0233s0310, SapurV1A.0233s0320, SapurV1A.0233s0350, SapurV1A.0233s0380, SapurV1A.0233s0410, SapurV1A.0234s0010, SapurV1A.0234s0020, SapurV1A.0234s0040, SapurV1A.0234s0050, SapurV1A.0234s0060, SapurV1A.0234s0090, SapurV1A.0234s0110, SapurV1A.0235s0050, SapurV1A.0235s0060, SapurV1A.0235s0100, SapurV1A.0235s0140, SapurV1A.0235s0170, SapurV1A.0235s0230, SapurV1A.0235s0240, SapurV1A.0235s0250, SapurV1A.0235s0260, SapurV1A.0235s0310, SapurV1A.0236s0020, SapurV1A.0236s0060,
SapurV1A.0236s0120, SapurV1A.0236s0160, SapurV1A.0236s0200, SapurV1A.0236s0260, SapurV1A.0236s0270, SapurV1A.0236s0310, SapurV1A.0236s0320, SapurV1A.0236s0330, SapurV1A.0236s0340, SapurV1A.0236s0350, SapurV1A.0236s0360, SapurV1A.0236s0370, SapurV1A.0236s0380, SapurV1A.0236s0390, SapurV1A.0236s0420, SapurV1A.0236s0470, SapurV1A.0236s0480, SapurV1A.0236s0490, SapurV1A.0237s0010, SapurV1A.0237s0050, SapurV1A.0237s0070, SapurV1A.0237s0130, SapurV1A.0237s0150, SapurV1A.0237s0160, SapurV1A.0237s0180,
SapurV1A.0237s0210, SapurV1A.0237s0270, SapurV1A.0237s0280, SapurV1A.0237s0320, SapurV1A.0237s0330, SapurV1A.0237s0340, SapurV1A.0237s0350, SapurV1A.0237s0360, SapurV1A.0237s0380, SapurV1A.0237s0400, SapurV1A.0237s0420, SapurV1A.0237s0430, SapurV1A.0237s0450, SapurV1A.0237s0460, SapurV1A.0238s0030, SapurV1A.0238s0100, SapurV1A.0239s0090, SapurV1A.0239s0170, SapurV1A.0239s0220, SapurV1A.0239s0270, SapurV1A.0239s0300, SapurV1A.0239s0320, SapurV1A.0239s0350, SapurV1A.0239s0370, SapurV1A.0239s0400,
SapurV1A.0240s0040, SapurV1A.0240s0130, SapurV1A.0240s0160, SapurV1A.0240s0170, SapurV1A.0241s0030, SapurV1A.0241s0080, SapurV1A.0241s0100, SapurV1A.0241s0110, SapurV1A.0241s0140, SapurV1A.0241s0200, SapurV1A.0241s0210, SapurV1A.0241s0270, SapurV1A.0242s0030, SapurV1A.0242s0050, SapurV1A.0242s0060, SapurV1A.0242s0080, SapurV1A.0242s0120, SapurV1A.0242s0130, SapurV1A.0242s0140, SapurV1A.0242s0200, SapurV1A.0242s0210, SapurV1A.0243s0020, SapurV1A.0243s0040, SapurV1A.0243s0060, SapurV1A.0243s0070
